DTTP biosynthesis in Marichromatium purpuratum 984

Class: Pyrimidine metabolism. Proteins placed by automatic annotation (unreviewed entries).

Member: thymidylate synthase (EC 2.1.1.45). Genes: thyA (MARPU_11660, W0E5T5)
  dUMP + (6R)-5,10-methylene-5,6,7,8-tetrahydrofolate = 7,8-dihydrofolate + dTMP [RHEA:12104]
